Organism: Rhodopseudomonas rhenobacensis. Proteins placed by automatic annotation (unreviewed entries).

Sub-pathway: UDP-alpha-D-glucuronate from UDP-alpha-D-glucose
Step 1 of 1: UDP-glucose 6-dehydrogenase (EC 1.1.1.22). Genes: HNR60_001803 (A0A7W7Z311)
  UDP-alpha-D-glucose + 2 NAD(+) + H2O = UDP-alpha-D-glucuronate + 2 NADH + 3 H(+) [RHEA:23596]

Pathway: UDP-alpha-D-glucuronate biosynthesis (nucleotide-sugar biosynthesis) in Rhodopseudomonas rhenobacensis.
